A KEGG organism pathway
Organism: Mangrovimonas cancribranchiae (Prokaryotes > Bacteria > Bacteroidota > Mangrovimonas)
Derived from the reference map by orthology, which does not show that the pathway is active here.
Only part of this genome's gene assignments is listed here.

## Reactions
  Malonyl-[acp] methyl ester => 3-Ketoglutaryl-[acp] methyl ester. Malonyl-[acp] methyl ester + Malonyl-[acyl-carrier protein] <=> 3-Ketoglutaryl-[acp] methyl ester + CO2 + Acyl-carrier protein (R10115, EC 2.3.1.179, 2.3.1.41). Catalysed by 3-oxoacyl-[acyl-carrier-protein] synthase I: R3L15_12665; 3-oxoacyl-[acyl-carrier-protein] synthase II: fabF (R3L15_13855).
  Glutaryl-[acp] methyl ester => 3-Ketopimeloyl-[acp] methyl ester. Glutaryl-[acp] methyl ester + Malonyl-[acyl-carrier protein] <=> 3-Ketopimeloyl-[acp] methyl ester + CO2 + Acyl-carrier protein (R10119, EC 2.3.1.179, 2.3.1.41). Catalysed by 3-oxoacyl-[acyl-carrier-protein] synthase I: R3L15_12665; 3-oxoacyl-[acyl-carrier-protein] synthase II: fabF.

Name of this pathway: Biotin metabolism - Mangrovimonas cancribranchiae
KEGG pathway mcaa00780
Class: Metabolism > Metabolism of cofactors and vitamins

Biotin (vitamin H or vitamin B7) is the essential cofactor of biotin-dependent carboxylases, such as pyruvate carboxylase and acetyl-CoA carboxylase. Mammals cannot synthesize biotin, while in bacteria, fungi, and plants it is synthesized from pimelate thioester through different pathways. In E. coli and many organisms, pimelate thioester is derived from malonyl-ACP. The pathway starts with the methylation to malonyl-ACP methyl ester, followed by the fatty acid chain elongation cycle to form pimeloyl-ACP methyl ester, which is then demethylated to form pimeloyl-ACP. Pimeloyl-ACP is converted to biotin through the final four steps in the biotin bicyclic ring assembly, which are conserved among biotin-producing organisms. In B. subtilis, biotin is derived from pimeloyl-ACP formed by oxidative cleavage of long-chain acyl-ACPs. Some bacteria synthesize biotin from pimeloyl-CoA derived from pimelate. Biotin is covalently attached to biotin-dependent carboxylase by biotin protein ligase, also known as holocarboxylase synthase in mammals, to form an active holocarboxylase. After degradation of the biotinylated carboxylase into biocytin, it is further degraded by biotinidase to release free biotin, which is recycled in holocarboxylase synthesis. Biotin is catabolized by beta-oxidation of the valeric acid side chain or oxidation of sulfur in the heterocyclic ring.
